One subsystem of Gut microbiome atlas model msp_0462, a genome-scale metabolic model of unclassified Ruminococcaceae (metagenomic species pangenome msp_0462): 4 reactions.
The model file names no subsystems; reactions are grouped by the subsystem or pathway that their identifiers have in BiGG, VMH, KEGG or MetaCyc, so a group may be only a fragment of its pathway.

- ATP + Pyridoxal => ADP + Pyridoxal phosphate in the cytosol. ATP:pyridoxal 5'-phosphotransferase (EC 2.7.1.35), no gene assigned.
- NADPH + H+ + Pyridoxal => NADP + Pyridoxol in the cytosol. Pyridoxine:NADP+ 4-oxidoreductase (EC 1.1.1.65), no gene assigned.
- ATP + Pyridoxol => ADP + Pyridoxine phosphate in the cytosol. ATP:pyridoxal 5'-phosphotransferase (EC 2.7.1.35), no gene assigned.
- ATP + PM => ADP + Pyridoxamine phosphate in the cytosol. ATP:pyridoxal 5'-phosphotransferase (EC 2.7.1.35), no gene assigned.

Subsystem: Vitamin B6 metabolism